A KEGG organism pathway
Organism: Raoultibacter timonensis (Prokaryotes > Bacteria > Actinomycetota > Raoultibacter)
Derived from the reference map by orthology, which does not show that the pathway is active here.

## Interactions and regulation (reference wiring, genes placed by orthology)
Vancomycin is linked to CE91St31_17360 [vanSC] (relation type not given).
CE91St31_17360 [vanSC] activates CE91St31_17370 [vanRC] by phosphorylation.
CE91St31_17370 [vanRC] induces expression of vanG, CE91St31_30350 [vanY] and CE91St31_07120 [vanT].

## Genes
CE91St31_17360: vancomycin resistance histidine kinase VanS [K18350; EC 2.7.13.3]
CE91St31_17370: DNA-binding response regulator [K18349]
ddlB (CE91St31_00090): D-alanine--D-alanine ligase [K01921; EC 6.3.2.4]
ddlA (CE91St31_04820): D-alanine--D-alanine ligase [K01921; EC 6.3.2.4]
CE91St31_06680: alanine racemase [K01775; EC 5.1.1.1]
murF (CE91St31_20770): UDP-N-acetylmuramoyl-tripeptide--D-alanyl-D-alanine ligase [K01929; EC 6.3.2.10]
mraY (CE91St31_20760): phospho-N-acetylmuramoyl-pentapeptide-transferase [K01000; EC 2.7.8.13]
murG (CE91St31_20730): UDP-N-acetylglucosamine--N-acetylmuramyl-(pentapeptide) pyrophosphoryl-undecaprenol N-acetylglucosamine transferase [K02563; EC 2.4.1.227]
vanG (CE91St31_07130): D-alanine--D-alanine ligase [K18856; EC 6.3.2.35]
CE91St31_30350: hypothetical protein [K07260; EC 3.4.17.14]
CE91St31_07120: hypothetical protein [K18348; EC 5.1.1.18, 5.1.1.1]

This pathway is Vancomycin resistance - Raoultibacter timonensis.
KEGG pathway rts01502
Class: Human Diseases > Drug resistance: antimicrobial

Vancomycin (VCM) is a glycopeptide antibiotic agent that inhibits the synthesis of peptidolgycan in the production of bacterial cell walls. It is active in most Gram-positive bacteria and acts by binding to the D-Ala-D-Ala C-terminus of pentapeptide, thus blocking the addition of subunits to the peptidoglycan backbone. The resistance to VCM was first described among enterococci in the late 1980s in Europe. Subsequently, vancomycin-resistant enteococci (VRE) have been observed in many countries. The genes encoding resistance are carried on plasmids that can tranfer themselves from cell to cell and on tranponsons that can jump from plamids to the chromosome. Up to now, at least six resistance operon types are characterized, namely VanA, VanB, VanC, VanD, VanE and VanG. The VanA and VanB operons are detected on plasmids or in the chromosome, whereas the rest are found in the chromosome. In addition, Streptomyces, which is non-pathogenic, non-glycopeptide-producing actinomycete, also shows high-level resistance to VCM. In Streptomyces, novel genes (vanK and vanJ) are characterized with no counterparts found in the resistance clusters of pathogenic bacteria. The expression of vancomycin resistance pathway is induced by the VanS-VanR two component system, and D-Ala-D-Lac or D-Ala-D-Ser dipsipeptides are formed in place of D-Ala-D-Ala dipeptide. Thus, VCM cannot bind to pentadepsipeptide[D-Lac] or pentadepsipeptide[D-Ser]. The D-Ala-D-Lac variation shows high levels of resistance to VCM, especially in VanA type, wheras the D-Ala-D-Ser variation shows low levels of resistance. The modified pepidoglycan can interact with cross-linking enzymes (PBPs), thus cell wall is successfully formed.
